# Cell cycle organisation > cytokinesis > phragmoplast disassembly > NACK-PQR signalling pathway > MAP-kinase (NRK/MPK)

Organism: Chlamydomonas reinhardtii
Source: MapMan bin assignment (PLAZA 5.0)

Genes assigned to this bin (2):
- CHLRE_01g010000v5 (uncharacterized protein)
- CHLRE_12g508900v5 (uncharacterized protein)

Identifier: 13.4.4.1.4
Parent bin: Cell cycle organisation > cytokinesis > phragmoplast disassembly > NACK-PQR signalling pathway
